# RNA processing > messenger ribonucleoparticle (mRNP) export > TREX/THO mRNP trafficking complex > mRNA export adaptor activities > mRNA-binding adaptor (ALY/Tho4)

Organism: Lonicera japonica
Source: MapMan bin assignment (PLAZA 5.0)

Genes assigned to this bin (5):
Lj3A970T56, Lj1C934G7, Lj1A157T43, Lj2A1057G41, Lj4A876G35

Identifier: 16.10.1.2.1
Parent bin: RNA processing > messenger ribonucleoparticle (mRNP) export > TREX/THO mRNP trafficking complex > mRNA export adaptor activities
